Organism: Cariama cristata. Proteins placed by automatic annotation (unreviewed entries).

Sub-pathway: AMP from 3',5'-cyclic AMP
Step 1 of 1: 3',5'-cyclic-AMP phosphodiesterase (EC 3.1.4.53). Genes: N322_13695 (A0A091M0W7), N322_12441 (A0A091MT52)
  3',5'-cyclic AMP + H2O = AMP + H(+) [RHEA:25277]

Pathway: 3',5'-cyclic AMP degradation (purine metabolism) in Cariama cristata.
